Tetrahydrofolate biosynthesis in Herbinix hemicellulosilytica

Class: Cofactor biosynthesis. Proteins placed by automatic annotation (unreviewed entries).

Sub-pathway: 5,6,7,8-tetrahydrofolate from 7,8-dihydrofolate
Step 1 of 1: dihydrofolate reductase (EC 1.5.1.3). Genes: HHT355_1867 (A0A0H5SHU9)
  (6S)-5,6,7,8-tetrahydrofolate + NADP(+) = 7,8-dihydrofolate + NADPH + H(+) [RHEA:15009]
